# Homologous recombination - Caenorhabditis elegans (nematode)
KEGG pathway cel03440
Organism: Caenorhabditis elegans (nematode) (Eukaryotes > Animals > other Ecdysozoa > Nematodes)
The steps and any description are KEGG's general ones. This genome's genes are matched to them by orthology.
Class: Genetic Information Processing > Replication and repair

Homologous recombination (HR) is essential for the accurate repair of DNA double-strand breaks (DSBs), potentially lethal lesions. HR takes place in the late S-G2 phase of the cell cycle and involves the generation of a single-stranded region of DNA, followed by strand invasion, formation of a Holliday junction, DNA synthesis using the intact strand as a template, branch migration and resolution. It is investigated that RecA/Rad51 family proteins play a central role. The breast cancer susceptibility protein Brca2 and the RecQ helicase BLM (Bloom syndrome mutated) are tumor suppressors that maintain genome integrity, at least in part, through HR.

[Interactions and regulation]
  Key: -> activation, -| inhibition, => induced expression, =| repressed expression, --- binding, -+- dissociation, ..> indirect effect, -/- lost interaction, ... state change.
  rad-50 --- mre-11
  dog-1 --- mus-101

[Genes]
  mus-81 (CELE_C43E11.2): Crossover junction endonuclease MUS81 [K08991; EC 3.1.22.-]
  F10C2.4 (CELE_F10C2.4): DNA polymerase delta catalytic subunit [K02327; EC 2.7.7.7]
  F12F6.7 (CELE_F12F6.7): putative DNA polymerase delta small subunit [K02328]
  rpa-1 (CELE_F18A1.5): putative replication factor A 73 kDa subunit [K07466]
  dog-1 (CELE_F33H2.1): DNA helicase [K15362; EC 5.6.2.3]
  mus-101 (CELE_F37D6.1): BRCT domain-containing protein [K10728]
  rpa-4 (CELE_F59A3.6): Replication protein A C-terminal domain-containing protein [K10739]
  brd-1 (CELE_K04C2.4): BRCA1-associated RING domain protein 1 [K10683]
  rpa-2 (CELE_M04F3.1): Replication protein A C-terminal domain-containing protein [K10739]
  R04F11.3 (CELE_R04F11.3): DNA polymerase delta subunit 3 [K03504]
  him-6 (CELE_T04A11.6): RecQ-like DNA helicase blm-1 [K10901; EC 5.6.2.4]
  rad-50 (CELE_T04H1.4): Zinc-hook domain-containing protein [K10866; EC 3.6.-.-]
  rad-54.L (CELE_W06D4.6): DNA repair and recombination protein RAD54-like [K10875; EC 5.6.2.-]
  rad-54.B (CELE_Y116A8C.13): DNA repair and recombination protein RAD54B [K10877; EC 5.6.2.-]
  dss-1 (CELE_Y119D3B.15): putative 26S proteasome complex subunit dss-1 [K10881]
  rad-51 (CELE_Y43C5A.6): DNA repair protein RAD51 homolog [K04482]
  Y48C3A.14 (CELE_Y48C3A.14): DNA topoisomerase [K03165; EC 5.6.2.1]
  atm-1 (CELE_Y48G1BL.2): Serine/threonine-protein kinase ATM [K04728; EC 2.7.11.1]
  top-3 (CELE_Y56A3A.27): DNA topoisomerase 3 [K03165; EC 5.6.2.1]
  mre-11 (CELE_ZC302.1): Double-strand break repair protein mre-11 [K10865]

[References]
  Maloisel L et al. DNA polymerase delta is preferentially recruited during homologous recombination to promote heteroduplex DNA extension. Mol Cell Biol 28:1373-82 (2008) doi:10.1128/MCB.01651-07
  Haruta-Takahashi N and Iwasaki H. [Recombination mediators] Seikagaku 79:449-53 (2007)
  Ouyang KJ et al. Homologous recombination and maintenance of genome integrity: Cancer and aging through the prism of human RecQ helicases. Mech Ageing Dev 129:425-40 (2008) doi:10.1016/j.mad.2008.03.003
  Kawabata M et al. Role of recA/RAD51 family proteins in mammals. Acta Med Okayama 59:1-9 (2005) doi:10.18926/AMO/31987
  Prado F et al. Mitotic recombination in Saccharomyces cerevisiae. Curr Genet 42:185-98 (2003) doi:10.1007/s00294-002-0346-3
  Heyer WD et al. Rad54: the Swiss Army knife of homologous recombination? Nucleic Acids Res 34:4115-25 (2006) doi:10.1093/nar/gkl481
  Michel B et al. Recombination proteins and rescue of arrested replication forks. DNA Repair (Amst) 6:967-80 (2007) doi:10.1016/j.dnarep.2007.02.016
